Organism: Allobogoriella caseilytica. Proteins placed by automatic annotation (unreviewed entries).

Other members. Genes: EDD31_0624 (A0A3N2BB19)

Pathway: protein glycosylation (protein modification) in Allobogoriella caseilytica.
